Organism: Oceanites oceanicus. Proteins placed by automatic annotation (unreviewed entries).

Sub-pathway: 5-amino-1-(5-phospho-D-ribosyl)imidazole from N(2)-formyl-N(1)-(5-phospho-D-ribosyl)glycinamide
Step 2 of 2: phosphoribosylformylglycinamidine cyclo-ligase (EC 6.3.3.1); phosphoribosylamine--glycine ligase (EC 6.3.4.13); phosphoribosylglycinamide formyltransferase 1 (EC 2.1.2.2). Genes: Gart_1 (OCEOCE_R13189, A0A7K8UJX3), Gart_0 (OCEOCE_R01181, A0A7K8UKX1)
  2-formamido-N(1)-(5-O-phospho-beta-D-ribosyl)acetamidine + ATP = 5-amino-1-(5-phospho-beta-D-ribosyl)imidazole + ADP + phosphate + H(+) [RHEA:23032]
  5-phospho-beta-D-ribosylamine + glycine + ATP = N(1)-(5-phospho-beta-D-ribosyl)glycinamide + ADP + phosphate + H(+) [RHEA:17453]
  N(1)-(5-phospho-beta-D-ribosyl)glycinamide + (6R)-10-formyltetrahydrofolate = N(2)-formyl-N(1)-(5-phospho-beta-D-ribosyl)glycinamide + (6S)-5,6,7,8-tetrahydrofolate + H(+) [RHEA:15053]

Sub-pathway: 5-amino-1-(5-phospho-D-ribosyl)imidazole-4-carboxamide from 5-amino-1-(5-phospho-D-ribosyl)imidazole-4-carboxylate
Step 2 of 2: adenylosuccinate lyase (EC 4.3.2.2). Genes: Adsl (OCEOCE_R06534, A0A7K8TZI9)
  (2S)-2-[5-amino-1-(5-phospho-beta-D-ribosyl)imidazole-4-carboxamido]succinate = 5-amino-1-(5-phospho-beta-D-ribosyl)imidazole-4-carboxamide + fumarate [RHEA:23920]
  N(6)-(1,2-dicarboxyethyl)-AMP = fumarate + AMP [RHEA:16853]

Sub-pathway: IMP from 5-formamido-1-(5-phospho-D-ribosyl)imidazole-4-carboxamide
Step 1 of 1: IMP cyclohydrolase (EC 3.5.4.10); phosphoribosylaminoimidazolecarboxamide formyltransferase (EC 2.1.2.3). Genes: Atic (OCEOCE_R03564, A0A7K8TQP4)
  IMP + H2O = 5-formamido-1-(5-phospho-D-ribosyl)imidazole-4-carboxamide [RHEA:18445]
  (6R)-10-formyltetrahydrofolate + 5-amino-1-(5-phospho-beta-D-ribosyl)imidazole-4-carboxamide = 5-formamido-1-(5-phospho-D-ribosyl)imidazole-4-carboxamide + (6S)-5,6,7,8-tetrahydrofolate [RHEA:22192]
  10-formyldihydrofolate + 5-amino-1-(5-phospho-beta-D-ribosyl)imidazole-4-carboxamide = 5-formamido-1-(5-phospho-D-ribosyl)imidazole-4-carboxamide + 7,8-dihydrofolate [RHEA:59144]

Not placed at a step:
Other members. Genes: Airc (OCEOCE_R07985, A0A7K8TW73)

Pathway: IMP biosynthesis via de novo pathway (purine metabolism) in Oceanites oceanicus.
